Vesicle trafficking > exocytic trafficking > secretory vesicle trafficking > membrane trafficking factor *(GFS9)
Solanum tuberosum, MapMan bin assignment (Mercator4 v7, UniTato)

Identifier: 22.4.3.1
Parent bin: Vesicle trafficking > exocytic trafficking > secretory vesicle trafficking

Genes assigned to this bin (1):
- Soltu.DM.07G006880
